LOC106295003 targets
Brassica oleracea, PlantRegMap

Genes with the motif in their promoter (1096):
LOC106343602, LOC106324383, LOC106329573, LOC106337056, LOC106297350, LOC106324895, LOC106320355, LOC106327288, LOC106305754, LOC106300959, LOC106298245, LOC106324944, LOC106320880, LOC106330067, LOC106321926, LOC106312667, TRNAL-CAA, LOC106331928, LOC106341097, LOC106300711, LOC106333153, LOC106307685, LOC106299892, LOC106304821, LOC106342545,
LOC106303838, LOC106296394, LOC106317268, LOC106308252, LOC106315848, LOC106308821, LOC106334980, LOC106329002, LOC106316074, LOC106295098, LOC106303151, LOC106331148, LOC106306096, LOC106320563, LOC106320024, LOC106295057, LOC106323330, LOC106298314, LOC106298599, LOC106322910, LOC106320705, LOC106311667, LOC106345142, LOC106335490, LOC106311400,
LOC106316250, LOC106318730, LOC106300744, LOC106325796, LOC106332901, LOC106342774, LOC106313338, LOC106344422, LOC106296562, LOC106335960, LOC106311052, LOC106295823, LOC106320091, LOC106334895, LOC106327596, LOC106328690, LOC106325992, LOC106311549, LOC106315846, LOC106336109, LOC106311042, LOC106337982, LOC106326477, LOC106330619, LOC106305920,
LOC106334737, LOC106310073, LOC106328290, LOC106327329, LOC106342211, LOC106318655, LOC106304350, LOC106317815, LOC106317528, LOC106327609, LOC106294419, LOC106324939, LOC106336640, LOC106318153, LOC106328650, LOC106340774, LOC106336985, LOC106332185, LOC106325740, LOC106338073, LOC106324703, LOC106312445, LOC106340502, LOC106337254, LOC106335985,
LOC106333179, LOC106299694, TRNAR-UCG, LOC106317112, LOC106313746, LOC106311561, LOC106322822, LOC106334440, LOC106331551, LOC106300413, LOC106331298, LOC106301771, LOC106334749, LOC106334438, LOC106319171, LOC106295403, LOC106339759, TRNAR-CCG, LOC106293392, LOC106343801, LOC106318545, LOC106333372, LOC106318197, LOC106310047, LOC106329802,
LOC106332793, LOC106319812, LOC106304143, LOC106304966, LOC106323016, LOC106335889, LOC106310357, LOC106312978, TRNAV-AAC, LOC106301054, LOC106296569, LOC106341265, LOC106308430, LOC106343527, LOC106295381, LOC106314142, LOC106345004, LOC106336584, LOC106337910, LOC106328514, LOC106303650, LOC106316160, LOC106309485, LOC106335734, LOC106329910,
LOC106315660, LOC106304695, LOC106325737, LOC106316503, LOC106319700, LOC106314084, LOC106320888, LOC106317353, LOC106330974, LOC106292212, LOC106322900, LOC106300813, LOC106303317, LOC106301541, LOC106294431, LOC106322687, LOC106340718, LOC106328612, LOC106331511, LOC106335674, LOC106339235, LOC106322599, LOC106344442, LOC106341293, LOC106335290,
LOC106303111, LOC106304563, LOC106301079, LOC106313214, TRNAP-CGG, LOC106305876, LOC106342257, LOC106294752, LOC106314815, LOC106336091, LOC106318446, LOC106315144, LOC106299976, LOC106302645, LOC106318663, LOC106343588, LOC106320161, LOC106294228, LOC106338154, LOC106318318, LOC106298396, TRNAF-GAA, LOC106341836, LOC106334756, LOC106301246,
LOC106298747, LOC106320556, LOC106300510, LOC106331650, LOC106313289, LOC106315302, LOC106313143, LOC106323587, LOC106319825, LOC106313147, LOC106310209, LOC106334983, LOC106344015, LOC106304645, LOC106336973, LOC106339547, LOC106323773, LOC106296918, LOC106337472, LOC106327176, LOC106293802, LOC106304366, LOC106329515, LOC106340593, LOC106322954,
LOC106315612, LOC106323281, LOC106297379, LOC106297472, LOC106298340, LOC106317803, LOC106306655, LOC106333067, LOC106335741, LOC106296561, LOC106331319, LOC106344416, LOC106343815, LOC106327616, LOC106334074, LOC106301862, LOC106344325, LOC106298107, LOC106329971, LOC106296253, LOC106303554, LOC106297761, LOC106336689, LOC106292982, LOC106305894,
LOC106312375, LOC106337178, LOC106335923, LOC106344909, LOC106315721, LOC106303867, LOC106313397, LOC106314467, LOC106320631, LOC106312098, LOC106312016, LOC106316052, LOC106313242, LOC106306360, LOC106306653, LOC106296174, LOC106331528, LOC106336699, LOC106309213, LOC106316024, LOC106338203, LOC106335442, LOC106329839, LOC106304635, LOC106336691,
LOC106329289, LOC106299397, LOC106339729, LOC106330155, LOC106299553, LOC106315445, LOC106305916, LOC106295961, LOC106329394, LOC106321467, LOC106306578, LOC106333435, LOC106295814, LOC106309613, LOC106331888, LOC106321630, TRNAK-UUU, LOC106322582, LOC106325732, LOC106296110, LOC106322466, LOC106302901, LOC106338996, LOC106306098, LOC106307335,
LOC106317466, LOC106302094, LOC106328523, LOC106293122, LOC106294224, LOC106317248, LOC106327458, LOC106340406, LOC106295914, LOC106320422, LOC106315101, LOC106295229, LOC106311613, LOC106319526, LOC106324292, LOC106297263, LOC106302655, LOC106297577, LOC106314486, LOC106300074, LOC106337852, LOC106342624, LOC106320376, LOC106313569, LOC106330265,
LOC106295743, LOC106342744, LOC106300241, LOC106338661, LOC106319278, LOC106318893, LOC106322489, LOC106312877, LOC106332466, LOC106298673, LOC106338019, LOC106315703, LOC106323731, LOC106339265, LOC106331770, LOC106294424, LOC106303661, LOC106317630, LOC106325745, LOC106297650, LOC106317816, LOC106315518, LOC106315187, LOC106314360, LOC106332138,
LOC106334423, LOC106310455, LOC106298287, LOC106321014, LOC106328188, LOC106297124, LOC106311743, LOC106335270, LOC106332821, LOC106307328, LOC106317962, LOC106320262, LOC106303822, LOC106295952, LOC106340563, LOC106338067, LOC106320359, LOC106292484, LOC106297868, LOC106299939, LOC106329914, LOC106299474, LOC106295059, LOC106323821, LOC106330750,
LOC106305458, LOC106335688, LOC106295949, LOC106327729, LOC106325456, LOC106304734, LOC106324213, LOC106335296, LOC106334676, LOC106298192, LOC106323726, LOC106298436, LOC106306384, LOC106296633, LOC106328555, LOC106297394, LOC106297738, LOC106310148, LOC106337983, LOC106318224, LOC106342916, LOC106324924, LOC106307606, LOC106330960, LOC106302850,
LOC106315563, LOC106331589, LOC106343335, LOC106318317, LOC106319717, LOC106318969, LOC106293073, LOC106303961, LOC106324713, LOC106308613, LOC106333623, LOC106307705, LOC106296231, LOC106342861, LOC106307665, LOC106323558, LOC106296804, LOC106300032, LOC106297869, LOC106311496, LOC106326764, LOC106334910, LOC106317759, LOC106293772, LOC106341348,
LOC106294139, LOC106330957, LOC106295950, LOC106298824, LOC106320499, LOC106328713, LOC106330069, LOC106328911, LOC106311141, LOC106302053, LOC106342853, LOC106326954, LOC106306113, LOC106300258, LOC106297537, LOC106343207, LOC106313769, LOC106296058, LOC106307045, LOC106328880, LOC106336459, LOC106294527, LOC106342199, LOC106333944, LOC106318835,
LOC106325773, LOC106337680, LOC106312455, LOC106294377, LOC106329104, LOC106334857, LOC106338600, LOC106344417, LOC106293137, LOC106324305, LOC106298744, LOC106300954, LOC106308728, LOC106330053, LOC106344004, LOC106324647, LOC106336115, LOC106319718, LOC106336190, LOC106311618, LOC106311869, LOC106317379, LOC106343510, LOC106317538, LOC106328117,
LOC106326095, LOC106330449, LOC106315456, LOC106312551, LOC106316456, LOC106306921, LOC106298475, LOC106338007, LOC106312808, LOC106320598, LOC106342716, LOC106315021, LOC106292720, LOC106311691, LOC106312835, LOC106333055, LOC106335714, LOC106309028, LOC106328977, LOC106301642, LOC106329796, TRNAR-CCU, LOC106311724, LOC106328378, LOC106330562,
LOC106294520, LOC106310693, LOC106325222, LOC106339970, LOC106342653, LOC106319194, LOC106334337, LOC106311209, LOC106304621, LOC106339637, TRNAA-AGC, LOC106307983, LOC106305465, LOC106303222, LOC106326411, LOC106318011, LOC106308435, LOC106333836, LOC106342171, LOC106325078, LOC106292631, LOC106305155, LOC106295525, LOC106341676, LOC106327722,
LOC106334851, LOC106329288, LOC106300092, LOC106343839, LOC106308743, LOC106343759, LOC106323056, TRNAP-UGG, LOC106297332, LOC106326209, LOC106327884, LOC106333262, LOC106338267, LOC106343578, LOC106336328, LOC106314287, LOC106338254, LOC106320406, LOC106303064, LOC106303558, LOC106321410, LOC106316908, LOC106331081, LOC106297718, LOC106334876,
LOC106328120, LOC106316767, LOC106335588, LOC106294380, LOC106313705, LOC106320002, LOC106293687, LOC106342376, LOC106311106, LOC106300990, LOC106318623, LOC106327915, LOC106302205, LOC106328145, LOC106327910, LOC106311591, LOC106312084, LOC106318868, LOC106337026, LOC106323253, LOC106317940, LOC106294996, LOC106296543, LOC106311989, LOC106342645,
LOC106311305, LOC106313168, LOC106307357, LOC106319922, LOC106323686, LOC106314182, LOC106343765, LOC106306706, LOC106314276, LOC106308635, LOC106341959, LOC106294773, LOC106296223, LOC106332121, LOC106311975, LOC106329559, LOC106343095, LOC106312983, LOC106342833, LOC106308535, LOC106312021, LOC106323939, LOC106323103, LOC106336107, TRNAS-AGA,
LOC106294655, LOC106336378, LOC106330105, LOC106303297, LOC106340192, LOC106315436, LOC106294925, LOC106319283, LOC106338289, LOC106304398, LOC106293455, LOC106310317, LOC106312088, LOC106306155, LOC106313219, LOC106317727, LOC106310995, LOC106294808, LOC106338616, LOC106294462, LOC106300186, LOC106343695, LOC106328772, LOC106327046, LOC106328260,
LOC106297466, LOC106294944, LOC106306794, LOC106319731, LOC106309048, LOC106336769, LOC106328416, LOC106335935, LOC106327172, TRNAR-ACG, LOC106320545, LOC106320606, LOC106319908, LOC106314817, LOC106333295, LOC106295668, LOC106298515, LOC106310568, LOC106327154, LOC106337922, LOC106314185, LOC106317453, LOC106315649, LOC106305038, LOC106293021,
LOC106296765, LOC106296033, LOC106317950, LOC106342266, LOC106323061, LOC106343648, LOC106295799, LOC106336120, LOC106325641, LOC106325082, LOC106329344, LOC106329811, LOC106308146, LOC106310981, LOC106313285, LOC106325358, LOC106306382, LOC106300063, LOC106297310, LOC106324179, LOC106343952, LOC106310872, LOC106333247, LOC106313994, LOC106307503,
LOC106324297, LOC106336165, LOC106318776, LOC106342129, LOC106319067, LOC106335113, LOC106314809, LOC106318466, LOC106301826, LOC106298305, LOC106331806, LOC106340784, LOC106336026, LOC106307764, LOC106307257, LOC106324207, LOC106340776, LOC106315202, LOC106310398, LOC106342235, LOC106324293, LOC106298239, LOC106304672, LOC106307902, LOC106305407,
LOC106342573, LOC106320063, LOC106329441, LOC106340698, LOC106293211, LOC106322878, LOC106327912, LOC106324186, LOC106307153, LOC106309077, LOC106309352, LOC106294430, LOC106305799, LOC106302433, LOC106308320, TRNAG-GCC, LOC106318170, LOC106297960, LOC106305886, LOC106310820, LOC106334067, LOC106321435, LOC106294399, LOC106343426, LOC106311641,
LOC106327638, LOC106335166, LOC106293581, LOC106298431, LOC106341898, LOC106338849, LOC106337272, LOC106292389, LOC106305781, LOC106293977, LOC106321495, LOC106305903, LOC106303631, LOC106327503, LOC106295411, LOC106301814, LOC106313867, TRNAN-GUU, LOC106295696, LOC106338736, LOC106332847, LOC106339296, LOC106296074, LOC106338394, LOC106305803,
LOC106315473, LOC106327803, LOC106315624, LOC106297726, LOC106294318, LOC106333428, LOC106324388, LOC106329448, LOC106305914, LOC106327797, LOC106325256, LOC106339583, LOC106300201, LOC106334522, LOC106339693, LOC106344308, LOC106310392, LOC106337973, LOC106344550, LOC106320502, LOC106301505, LOC106320552, LOC106315608, LOC106293901, LOC106330978,
LOC106343177, LOC106304618, LOC106320914, LOC106308406, LOC106318061, LOC106340323, LOC106338403, LOC106330381, LOC106320304, LOC106319286, LOC106308260, LOC106313050, LOC106312578, LOC106322921, LOC106329931, LOC106318200, LOC106311723, LOC106335130, LOC106324780, LOC106335193, LOC106313583, LOC106305739, LOC106339274, LOC106341851, LOC106335796,
LOC106306156, LOC106328253, LOC106302835, LOC106309355, LOC106297439, LOC106296548, LOC106324290, LOC106324946, LOC106310750, LOC106342929, LOC106314707, LOC106310402, LOC106325629, LOC106331262, LOC106307616, LOC106307745, TRNAL-UAA, LOC106336455, LOC106331773, LOC106322984, LOC106294488, LOC106316616, LOC106312073, LOC106342487, LOC106310409,
LOC106307504, LOC106301191, LOC106326226, LOC106299011, LOC106294945, LOC106311895, LOC106300905, LOC106294771, LOC106293533, LOC106317968, LOC106313269, LOC106338190, LOC106312879, LOC106308161, LOC106341378, LOC106319204, LOC106305765, LOC106325768, LOC106309772, LOC106295527, LOC106295939, LOC106302243, LOC106315942, LOC106294859, LOC106293920,
LOC106332023, LOC106313459, LOC106318418, LOC106318760, LOC106306357, LOC106294861, LOC106294403, LOC106335513, LOC106306592, LOC106318980, LOC106301875, LOC106303164, LOC106327665, LOC106333133, LOC106300682, LOC106313105, LOC106341848, LOC106294922, LOC106299712, LOC106312059, LOC106305717, LOC106327891, LOC106296850, LOC106317654, LOC106294862,
LOC106339073, LOC106307032, LOC106328615, LOC106313469, LOC106305619, LOC106299085, LOC106317614, LOC106341177, LOC106320508, LOC106323841, LOC106293515, LOC106326772, LOC106315406, LOC106298922, LOC106330788, LOC106308372, LOC106311606, LOC106330191, LOC106325311, LOC106324475, LOC106308944, LOC106298714, LOC106323778, LOC106302899, LOC106329413,
LOC106323237, LOC106296547, LOC106343826, LOC106313150, LOC106306123, LOC106318986, LOC106330912, LOC106331092, LOC106302539, LOC106337514, LOC106324447, LOC106325521, LOC106342733, LOC106335946, LOC106309212, LOC106295065, LOC106302443, LOC106343260, LOC106317282, LOC106313537, LOC106312994, LOC106342295, LOC106320613, LOC106306697, LOC106341114,
LOC106295506, LOC106294059, LOC106316534, LOC106332593, LOC106333559, LOC106303225, LOC106334840, LOC106313040, LOC106319514, LOC106295584, LOC106292869, LOC106304756, LOC106303570, LOC106297265, LOC106321637, LOC106327377, LOC106321440, LOC106330201, LOC106303947, LOC106305842, LOC106319427, LOC106301588, LOC106300239, LOC106306064, LOC106333418,
LOC106331385, LOC106304528, LOC106335364, LOC106303607, LOC106333908, LOC106309958, LOC106302059, LOC106304195, LOC106318880, LOC106301959, LOC106304511, LOC106299236, LOC106318417, LOC106335548, LOC106327437, LOC106340109, LOC106319996, LOC106329114, LOC106301255, LOC106312012, LOC106295399, LOC106311326, LOC106324901, LOC106315709, LOC106324304,
LOC106327090, LOC106340203, LOC106327889, LOC106320902, LOC106341211, LOC106327651, LOC106317624, LOC106297099, LOC106326850, LOC106292891, LOC106297589, LOC106328047, LOC106344707, LOC106315677, LOC106315395, LOC106327923, LOC106309886, LOC106302337, LOC106323236, LOC106316113, LOC106305514, LOC106316787, LOC106334095, LOC106296998, LOC106334466,
LOC106295840, LOC106302840, LOC106338863, LOC106339292, LOC106341429, LOC106326549, LOC106322145, LOC106335877, LOC106343233, LOC106313991, LOC106316469, LOC106303130, LOC106328583, LOC106341527, LOC106300541, LOC106327972, LOC106321865, LOC106299999, LOC106334354, LOC106335502, LOC106301680, LOC106320216, LOC106296334, LOC106299549, LOC106318475,
LOC106309691, LOC106298362, LOC106322532, LOC106321771, LOC106295041, LOC106298490, LOC106323936, LOC106326361, LOC106329181, LOC106335582, LOC106337678, LOC106294753, LOC106332576, LOC106301572, LOC106326717, LOC106298011, LOC106324977, LOC106340138, LOC106329795, LOC106330725, LOC106317449, LOC106305745, LOC106341766, LOC106326629, LOC106303300,
LOC106315773, LOC106293207, LOC106337266, LOC106309156, LOC106344604, LOC106312036, LOC106295026, LOC106325266, LOC106316719, LOC106329285, LOC106302435, LOC106293241, LOC106305934, LOC106319504, LOC106331978, LOC106293111, LOC106306837, LOC106305283, LOC106343130, LOC106314630, LOC106308987, LOC106314990, LOC106303774, LOC106316374, LOC106320644,
LOC106327898, LOC106337217, LOC106335403, LOC106328520, LOC106343744, LOC106315232, LOC106321149, LOC106334065, LOC106312026, LOC106335463, LOC106310613, LOC106334815, LOC106293298, LOC106323227, LOC106323068, LOC106323249, LOC106315903, LOC106310361, LOC106330686, LOC106320777, LOC106296230
